Organism: Malaciobacter halophilus. Proteins placed by automatic annotation (unreviewed entries).

Sub-pathway: L-ectoine from L-aspartate 4-semialdehyde
Step 1 of 3: diaminobutyrate--2-oxoglutarate transaminase (EC 2.6.1.76). Genes: ectB (CP960_07070, A0A2N1J2H2)
  L-2,4-diaminobutanoate + 2-oxoglutarate = L-aspartate 4-semialdehyde + L-glutamate [RHEA:11160]
Step 2 of 3: diaminobutyrate acetyltransferase (EC 2.3.1.178). Genes: ectA (CP960_07075, A0A2N1J2H3)
  L-2,4-diaminobutanoate + acetyl-CoA = (2S)-4-acetamido-2-aminobutanoate + CoA + H(+) [RHEA:16901]
Step 3 of 3: ectoine synthase (EC 4.2.1.108). Genes: ectC (CP960_07065, A0A2N1J2G4)
  (2S)-4-acetamido-2-aminobutanoate = L-ectoine + H2O [RHEA:17281]

Pathway: ectoine biosynthesis (amine and polyamine biosynthesis) in Malaciobacter halophilus.
